Neutral amino acid transporter A (Excitatory amino acid transporter 1, Slc1a3, UniProt Q9JK43)

Organism: Rattus norvegicus

Function
Sodium-dependent, high-affinity amino acid transporter that mediates the uptake of L-glutamate and also L-aspartate and D-aspartate (PubMed:1279699, PubMed:8387171). Functions as a symporter that transports one amino acid molecule together with two or three Na(+) ions and one proton, in parallel with the counter-transport of one K(+) ion (By similarity). Plays a redundant role in the rapid removal of released glutamate from the synaptic cleft, which is essential for terminating the postsynaptic action of glutamate (By similarity).

Transport
L-Alanine: Muscle, Myocyte, Cytoplasm => Blood Vessel; transporter in Muscle, Myocyte, Cell Membrane
L-Alanine: Extracellular Space => Cytoplasm; transporter in Cell Membrane